1,4-dihydroxy-2-naphthoate biosynthesis in Hymenobacter fodinae

Class: Quinol/quinone metabolism. Proteins placed by automatic annotation (unreviewed entries).

Sub-pathway: 1,4-dihydroxy-2-naphthoate from chorismate
Step 2 of 7: 2-succinyl-5-enolpyruvyl-6-hydroxy-3-cyclohexene-1-carboxylic-acid synthase (EC 2.2.1.9). Genes: menD (EU556_17305, A0A4Z0P5R3)
  isochorismate + 2-oxoglutarate + H(+) = 5-enolpyruvoyl-6-hydroxy-2-succinyl-cyclohex-3-ene-1-carboxylate + CO2 [RHEA:25593]
Step 6 of 7: 1,4-dihydroxy-2-naphthoyl-CoA synthase (EC 4.1.3.36). Genes: menB (EU556_17310, A0A4Z0P593)
  2-succinylbenzoyl-CoA + H(+) = 1,4-dihydroxy-2-naphthoyl-CoA + H2O [RHEA:26562]
